Organism: Marinobacter lutaoensis. Proteins placed by automatic annotation (unreviewed entries).

Sub-pathway: adenosylcobalamin from cob(II)yrinate a,c-diamide
Step 2 of 7: corrinoid adenosyltransferase (EC 2.5.1.17). Genes: BTO32_15685 (A0A1V2DPE5)
  2 cob(II)yrinate a,c diamide + reduced [electron-transfer flavoprotein] + 2 ATP = 2 adenosylcob(III)yrinate a,c-diamide + 2 triphosphate + oxidized [electron-transfer flavoprotein] + 3 H(+) [RHEA:11528]
  2 cob(II)alamin + reduced [electron-transfer flavoprotein] + 2 ATP = 2 adenosylcob(III)alamin + 2 triphosphate + oxidized [electron-transfer flavoprotein] + 3 H(+) [RHEA:28671]

Pathway: adenosylcobalamin biosynthesis (cofactor biosynthesis) in Marinobacter lutaoensis.
